Pathway: Vancomycin resistance - Acidiphilium multivorum
KEGG pathway amv01502
Organism: Acidiphilium multivorum (Prokaryotes > Bacteria > Alphaproteobacteria > Acidiphilium)
Projected from a reference pathway through KEGG orthologs, so not all of it need apply to this organism.
Only part of this genome's gene assignments is listed here.
Class: Human Diseases > Drug resistance: antimicrobial

Vancomycin (VCM) is a glycopeptide antibiotic agent that inhibits the synthesis of peptidolgycan in the production of bacterial cell walls. It is active in most Gram-positive bacteria and acts by binding to the D-Ala-D-Ala C-terminus of pentapeptide, thus blocking the addition of subunits to the peptidoglycan backbone. The resistance to VCM was first described among enterococci in the late 1980s in Europe. Subsequently, vancomycin-resistant enteococci (VRE) have been observed in many countries. The genes encoding resistance are carried on plasmids that can tranfer themselves from cell to cell and on tranponsons that can jump from plamids to the chromosome. Up to now, at least six resistance operon types are characterized, namely VanA, VanB, VanC, VanD, VanE and VanG. The VanA and VanB operons are detected on plasmids or in the chromosome, whereas the rest are found in the chromosome. In addition, Streptomyces, which is non-pathogenic, non-glycopeptide-producing actinomycete, also shows high-level resistance to VCM. In Streptomyces, novel genes (vanK and vanJ) are characterized with no counterparts found in the resistance clusters of pathogenic bacteria. The expression of vancomycin resistance pathway is induced by the VanS-VanR two component system, and D-Ala-D-Lac or D-Ala-D-Ser dipsipeptides are formed in place of D-Ala-D-Ala dipeptide. Thus, VCM cannot bind to pentadepsipeptide[D-Lac] or pentadepsipeptide[D-Ser]. The D-Ala-D-Lac variation shows high levels of resistance to VCM, especially in VanA type, wheras the D-Ala-D-Ser variation shows low levels of resistance. The modified pepidoglycan can interact with cross-linking enzymes (PBPs), thus cell wall is successfully formed.

## Genes
- mraY (ACMV_00840): phospho-N-acetylmuramoyl-pentapeptide-transferase [K01000; EC 2.7.8.13]
- alr (ACMV_32110): alanine racemase [K01775; EC 5.1.1.1]
- ddl (ACMV_00900): D-alanine-D-alanine ligase [K01921; EC 6.3.2.4]
- murF (ACMV_00830): UDP-N-acetylmuramoyl-tripeptide--D-alanyl-D-alanine ligase [K01929; EC 6.3.2.10]
- murG (ACMV_00870): UDP-N-acetylglucosamine--N-acetylmuramyl-(pentapeptide) pyrophosphoryl-undecaprenol N-acetylglucosamine transferase [K02563; EC 2.4.1.227]
